Organism: Triticum dicoccoides
Source: MapMan bin assignment (PLAZA 5.0)

Genes assigned to this bin (4):
- LOC119294524 (pre-mRNA cleavage complex 2 Pcf11-like protein)
- LOC119330932 (polyadenylation and cleavage factor homolog 4-like)
- LOC119337918 (polyadenylation and cleavage factor homolog 4-like)
- TRIDC4AG046240

MapMan bin: RNA processing > RNA 3'-end processing > mRNA polyadenylation > Cleavage Factor II (CF-IIm) complex > component Pcf11
Identifier: 16.3.1.5.2
Parent bin: RNA processing > RNA 3'-end processing > mRNA polyadenylation > Cleavage Factor II (CF-IIm) complex
